# Carbohydrate metabolism > starch metabolism > degradation > phosphorylation

Organism: Hordeum vulgare
Source: MapMan bin assignment (PLAZA 5.0)

Carbohydrate metabolism > starch metabolism > degradation > phosphorylation > glucan, water dikinase (GWD) (2):
Horvu_MOREX_1H01G531800, Horvu_MOREX_7H01G294400

Carbohydrate metabolism > starch metabolism > degradation > phosphorylation > phosphoglucan, water dikinase (PWD) (1):
Horvu_MOREX_7H01G039700

Carbohydrate metabolism > starch metabolism > degradation > phosphorylation > dikinase regulator (ESV1) (1):
Horvu_MOREX_4H01G480400

Identifier: 3.2.3.1
Parent bin: Carbohydrate metabolism > starch metabolism > degradation
Child terms with annotated genes: Carbohydrate metabolism > starch metabolism > degradation > phosphorylation > glucan, water dikinase (GWD) (2); Carbohydrate metabolism > starch metabolism > degradation > phosphorylation > phosphoglucan, water dikinase (PWD) (1); Carbohydrate metabolism > starch metabolism > degradation > phosphorylation > dikinase regulator (ESV1) (1)
